Organism: Humulus lupulus
Source: PlantRegMap
Method: promoter scan with the factor's binding motif, no further support

Genes with the motif in their promoter (843):
HL.SW.v1.0.G000004 HL.SW.v1.0.G000079 HL.SW.v1.0.G000243 HL.SW.v1.0.G000300 HL.SW.v1.0.G000346 HL.SW.v1.0.G000349 HL.SW.v1.0.G000370 HL.SW.v1.0.G000378 HL.SW.v1.0.G000454 HL.SW.v1.0.G000579 HL.SW.v1.0.G000596 HL.SW.v1.0.G000743 HL.SW.v1.0.G000764 HL.SW.v1.0.G000888 HL.SW.v1.0.G000898 HL.SW.v1.0.G000943 HL.SW.v1.0.G000956 HL.SW.v1.0.G000972 HL.SW.v1.0.G000989 HL.SW.v1.0.G001076 HL.SW.v1.0.G001104 HL.SW.v1.0.G001107 HL.SW.v1.0.G001175 HL.SW.v1.0.G001229 HL.SW.v1.0.G001263
HL.SW.v1.0.G001337 HL.SW.v1.0.G001343 HL.SW.v1.0.G001381 HL.SW.v1.0.G001456 HL.SW.v1.0.G001517 HL.SW.v1.0.G001633 HL.SW.v1.0.G001637 HL.SW.v1.0.G001817 HL.SW.v1.0.G001842 HL.SW.v1.0.G001872 HL.SW.v1.0.G001877 HL.SW.v1.0.G002204 HL.SW.v1.0.G002316 HL.SW.v1.0.G002317 HL.SW.v1.0.G002369 HL.SW.v1.0.G002448 HL.SW.v1.0.G002560 HL.SW.v1.0.G002562 HL.SW.v1.0.G002593 HL.SW.v1.0.G002595 HL.SW.v1.0.G002840 HL.SW.v1.0.G002856 HL.SW.v1.0.G002882 HL.SW.v1.0.G002920 HL.SW.v1.0.G002946
HL.SW.v1.0.G002950 HL.SW.v1.0.G002961 HL.SW.v1.0.G003054 HL.SW.v1.0.G003082 HL.SW.v1.0.G003166 HL.SW.v1.0.G003177 HL.SW.v1.0.G003198 HL.SW.v1.0.G003229 HL.SW.v1.0.G003265 HL.SW.v1.0.G003415 HL.SW.v1.0.G003421 HL.SW.v1.0.G003449 HL.SW.v1.0.G003452 HL.SW.v1.0.G003472 HL.SW.v1.0.G003534 HL.SW.v1.0.G003570 HL.SW.v1.0.G003575 HL.SW.v1.0.G003610 HL.SW.v1.0.G003626 HL.SW.v1.0.G003630 HL.SW.v1.0.G003641 HL.SW.v1.0.G003727 HL.SW.v1.0.G003728 HL.SW.v1.0.G003730 HL.SW.v1.0.G003747
HL.SW.v1.0.G003792 HL.SW.v1.0.G003798 HL.SW.v1.0.G003852 HL.SW.v1.0.G003874 HL.SW.v1.0.G003934 HL.SW.v1.0.G003949 HL.SW.v1.0.G003988 HL.SW.v1.0.G004093 HL.SW.v1.0.G004108 HL.SW.v1.0.G004147 HL.SW.v1.0.G004150 HL.SW.v1.0.G004278 HL.SW.v1.0.G004413 HL.SW.v1.0.G004449 HL.SW.v1.0.G004565 HL.SW.v1.0.G004581 HL.SW.v1.0.G004601 HL.SW.v1.0.G004749 HL.SW.v1.0.G004750 HL.SW.v1.0.G004754 HL.SW.v1.0.G004829 HL.SW.v1.0.G004906 HL.SW.v1.0.G004949 HL.SW.v1.0.G004969 HL.SW.v1.0.G004985
HL.SW.v1.0.G004987 HL.SW.v1.0.G005032 HL.SW.v1.0.G005039 HL.SW.v1.0.G005182 HL.SW.v1.0.G005206 HL.SW.v1.0.G005218 HL.SW.v1.0.G005235 HL.SW.v1.0.G005242 HL.SW.v1.0.G005255 HL.SW.v1.0.G005374 HL.SW.v1.0.G005476 HL.SW.v1.0.G005532 HL.SW.v1.0.G005533 HL.SW.v1.0.G005638 HL.SW.v1.0.G005646 HL.SW.v1.0.G005683 HL.SW.v1.0.G005838 HL.SW.v1.0.G005864 HL.SW.v1.0.G005931 HL.SW.v1.0.G006017 HL.SW.v1.0.G006109 HL.SW.v1.0.G006128 HL.SW.v1.0.G006296 HL.SW.v1.0.G006323 HL.SW.v1.0.G006467
HL.SW.v1.0.G006470 HL.SW.v1.0.G006573 HL.SW.v1.0.G006647 HL.SW.v1.0.G006650 HL.SW.v1.0.G006768 HL.SW.v1.0.G006795 HL.SW.v1.0.G006897 HL.SW.v1.0.G006905 HL.SW.v1.0.G006958 HL.SW.v1.0.G006993 HL.SW.v1.0.G007111 HL.SW.v1.0.G007229 HL.SW.v1.0.G007230 HL.SW.v1.0.G007253 HL.SW.v1.0.G007286 HL.SW.v1.0.G007299 HL.SW.v1.0.G007300 HL.SW.v1.0.G007342 HL.SW.v1.0.G007478 HL.SW.v1.0.G007490 HL.SW.v1.0.G007511 HL.SW.v1.0.G007552 HL.SW.v1.0.G007554 HL.SW.v1.0.G007636 HL.SW.v1.0.G007644
HL.SW.v1.0.G007674 HL.SW.v1.0.G007726 HL.SW.v1.0.G007729 HL.SW.v1.0.G007834 HL.SW.v1.0.G007871 HL.SW.v1.0.G007872 HL.SW.v1.0.G007919 HL.SW.v1.0.G007926 HL.SW.v1.0.G007927 HL.SW.v1.0.G008030 HL.SW.v1.0.G008118 HL.SW.v1.0.G008151 HL.SW.v1.0.G008186 HL.SW.v1.0.G008225 HL.SW.v1.0.G008275 HL.SW.v1.0.G008298 HL.SW.v1.0.G008356 HL.SW.v1.0.G008383 HL.SW.v1.0.G008395 HL.SW.v1.0.G008399 HL.SW.v1.0.G008440 HL.SW.v1.0.G008451 HL.SW.v1.0.G008452 HL.SW.v1.0.G008484 HL.SW.v1.0.G008487
HL.SW.v1.0.G008531 HL.SW.v1.0.G008667 HL.SW.v1.0.G008729 HL.SW.v1.0.G008735 HL.SW.v1.0.G008774 HL.SW.v1.0.G008775 HL.SW.v1.0.G008921 HL.SW.v1.0.G009117 HL.SW.v1.0.G009266 HL.SW.v1.0.G009313 HL.SW.v1.0.G009381 HL.SW.v1.0.G009447 HL.SW.v1.0.G009464 HL.SW.v1.0.G009545 HL.SW.v1.0.G009553 HL.SW.v1.0.G009569 HL.SW.v1.0.G009588 HL.SW.v1.0.G009599 HL.SW.v1.0.G009783 HL.SW.v1.0.G009824 HL.SW.v1.0.G009897 HL.SW.v1.0.G010025 HL.SW.v1.0.G010100 HL.SW.v1.0.G010155 HL.SW.v1.0.G010241
HL.SW.v1.0.G010285 HL.SW.v1.0.G010287 HL.SW.v1.0.G010337 HL.SW.v1.0.G010643 HL.SW.v1.0.G010739 HL.SW.v1.0.G010769 HL.SW.v1.0.G010889 HL.SW.v1.0.G010927 HL.SW.v1.0.G011000 HL.SW.v1.0.G011023 HL.SW.v1.0.G011034 HL.SW.v1.0.G011035 HL.SW.v1.0.G011161 HL.SW.v1.0.G011178 HL.SW.v1.0.G011199 HL.SW.v1.0.G011224 HL.SW.v1.0.G011371 HL.SW.v1.0.G011380 HL.SW.v1.0.G011453 HL.SW.v1.0.G011459 HL.SW.v1.0.G011512 HL.SW.v1.0.G011628 HL.SW.v1.0.G011716 HL.SW.v1.0.G011726 HL.SW.v1.0.G011736
HL.SW.v1.0.G011745 HL.SW.v1.0.G011839 HL.SW.v1.0.G011870 HL.SW.v1.0.G011953 HL.SW.v1.0.G011965 HL.SW.v1.0.G011968 HL.SW.v1.0.G012014 HL.SW.v1.0.G012087 HL.SW.v1.0.G012263 HL.SW.v1.0.G012293 HL.SW.v1.0.G012411 HL.SW.v1.0.G012423 HL.SW.v1.0.G012430 HL.SW.v1.0.G012451 HL.SW.v1.0.G012461 HL.SW.v1.0.G012537 HL.SW.v1.0.G012638 HL.SW.v1.0.G012657 HL.SW.v1.0.G012688 HL.SW.v1.0.G012753 HL.SW.v1.0.G012796 HL.SW.v1.0.G012884 HL.SW.v1.0.G012911 HL.SW.v1.0.G013049 HL.SW.v1.0.G013057
HL.SW.v1.0.G013097 HL.SW.v1.0.G013214 HL.SW.v1.0.G013241 HL.SW.v1.0.G013273 HL.SW.v1.0.G013575 HL.SW.v1.0.G013723 HL.SW.v1.0.G013838 HL.SW.v1.0.G013865 HL.SW.v1.0.G013905 HL.SW.v1.0.G013912 HL.SW.v1.0.G014056 HL.SW.v1.0.G014057 HL.SW.v1.0.G014102 HL.SW.v1.0.G014139 HL.SW.v1.0.G014163 HL.SW.v1.0.G014249 HL.SW.v1.0.G014272 HL.SW.v1.0.G014295 HL.SW.v1.0.G014385 HL.SW.v1.0.G014398 HL.SW.v1.0.G014433 HL.SW.v1.0.G014475 HL.SW.v1.0.G014636 HL.SW.v1.0.G014650 HL.SW.v1.0.G014658
HL.SW.v1.0.G014835 HL.SW.v1.0.G014886 HL.SW.v1.0.G014917 HL.SW.v1.0.G014931 HL.SW.v1.0.G014948 HL.SW.v1.0.G015036 HL.SW.v1.0.G015046 HL.SW.v1.0.G015183 HL.SW.v1.0.G015188 HL.SW.v1.0.G015240 HL.SW.v1.0.G015286 HL.SW.v1.0.G015350 HL.SW.v1.0.G015393 HL.SW.v1.0.G015400 HL.SW.v1.0.G015687 HL.SW.v1.0.G015798 HL.SW.v1.0.G015841 HL.SW.v1.0.G015895 HL.SW.v1.0.G015925 HL.SW.v1.0.G015933 HL.SW.v1.0.G015980 HL.SW.v1.0.G015981 HL.SW.v1.0.G016025 HL.SW.v1.0.G016084 HL.SW.v1.0.G016122
HL.SW.v1.0.G016291 HL.SW.v1.0.G016371 HL.SW.v1.0.G016383 HL.SW.v1.0.G016541 HL.SW.v1.0.G016556 HL.SW.v1.0.G016574 HL.SW.v1.0.G016711 HL.SW.v1.0.G016861 HL.SW.v1.0.G016870 HL.SW.v1.0.G016880 HL.SW.v1.0.G016901 HL.SW.v1.0.G016909 HL.SW.v1.0.G016952 HL.SW.v1.0.G017000 HL.SW.v1.0.G017084 HL.SW.v1.0.G017168 HL.SW.v1.0.G017191 HL.SW.v1.0.G017192 HL.SW.v1.0.G017200 HL.SW.v1.0.G017224 HL.SW.v1.0.G017240 HL.SW.v1.0.G017308 HL.SW.v1.0.G017462 HL.SW.v1.0.G017528 HL.SW.v1.0.G017665
HL.SW.v1.0.G017667 HL.SW.v1.0.G017711 HL.SW.v1.0.G017726 HL.SW.v1.0.G017820 HL.SW.v1.0.G017884 HL.SW.v1.0.G018024 HL.SW.v1.0.G018124 HL.SW.v1.0.G018242 HL.SW.v1.0.G018272 HL.SW.v1.0.G018277 HL.SW.v1.0.G018365 HL.SW.v1.0.G018424 HL.SW.v1.0.G018441 HL.SW.v1.0.G018451 HL.SW.v1.0.G018484 HL.SW.v1.0.G018613 HL.SW.v1.0.G018623 HL.SW.v1.0.G018709 HL.SW.v1.0.G018829 HL.SW.v1.0.G018836 HL.SW.v1.0.G018893 HL.SW.v1.0.G018938 HL.SW.v1.0.G019107 HL.SW.v1.0.G019156 HL.SW.v1.0.G019160
HL.SW.v1.0.G019175 HL.SW.v1.0.G019335 HL.SW.v1.0.G019403 HL.SW.v1.0.G019444 HL.SW.v1.0.G019449 HL.SW.v1.0.G019638 HL.SW.v1.0.G019757 HL.SW.v1.0.G019785 HL.SW.v1.0.G019838 HL.SW.v1.0.G019852 HL.SW.v1.0.G019973 HL.SW.v1.0.G020066 HL.SW.v1.0.G020123 HL.SW.v1.0.G020139 HL.SW.v1.0.G020142 HL.SW.v1.0.G020168 HL.SW.v1.0.G020319 HL.SW.v1.0.G020335 HL.SW.v1.0.G020434 HL.SW.v1.0.G020529 HL.SW.v1.0.G020569 HL.SW.v1.0.G020615 HL.SW.v1.0.G020668 HL.SW.v1.0.G020691 HL.SW.v1.0.G020740
HL.SW.v1.0.G020753 HL.SW.v1.0.G020771 HL.SW.v1.0.G020776 HL.SW.v1.0.G020789 HL.SW.v1.0.G020790 HL.SW.v1.0.G020869 HL.SW.v1.0.G020873 HL.SW.v1.0.G020951 HL.SW.v1.0.G021138 HL.SW.v1.0.G021140 HL.SW.v1.0.G021172 HL.SW.v1.0.G021223 HL.SW.v1.0.G021242 HL.SW.v1.0.G021297 HL.SW.v1.0.G021396 HL.SW.v1.0.G021456 HL.SW.v1.0.G021568 HL.SW.v1.0.G021622 HL.SW.v1.0.G021686 HL.SW.v1.0.G021767 HL.SW.v1.0.G021813 HL.SW.v1.0.G021861 HL.SW.v1.0.G021961 HL.SW.v1.0.G022014 HL.SW.v1.0.G022244
HL.SW.v1.0.G022279 HL.SW.v1.0.G022416 HL.SW.v1.0.G022479 HL.SW.v1.0.G022629 HL.SW.v1.0.G022652 HL.SW.v1.0.G022826 HL.SW.v1.0.G022827 HL.SW.v1.0.G022854 HL.SW.v1.0.G022951 HL.SW.v1.0.G023010 HL.SW.v1.0.G023098 HL.SW.v1.0.G023178 HL.SW.v1.0.G023239 HL.SW.v1.0.G023240 HL.SW.v1.0.G023256 HL.SW.v1.0.G023282 HL.SW.v1.0.G023435 HL.SW.v1.0.G023522 HL.SW.v1.0.G023610 HL.SW.v1.0.G023652 HL.SW.v1.0.G023654 HL.SW.v1.0.G023788 HL.SW.v1.0.G023790 HL.SW.v1.0.G023808 HL.SW.v1.0.G023937
HL.SW.v1.0.G023938 HL.SW.v1.0.G023943 HL.SW.v1.0.G024000 HL.SW.v1.0.G024003 HL.SW.v1.0.G024048 HL.SW.v1.0.G024165 HL.SW.v1.0.G024188 HL.SW.v1.0.G024207 HL.SW.v1.0.G024256 HL.SW.v1.0.G024278 HL.SW.v1.0.G024293 HL.SW.v1.0.G024406 HL.SW.v1.0.G024432 HL.SW.v1.0.G024528 HL.SW.v1.0.G024539 HL.SW.v1.0.G024574 HL.SW.v1.0.G024590 HL.SW.v1.0.G024640 HL.SW.v1.0.G024711 HL.SW.v1.0.G024750 HL.SW.v1.0.G024842 HL.SW.v1.0.G024894 HL.SW.v1.0.G024936 HL.SW.v1.0.G025144 HL.SW.v1.0.G025209
HL.SW.v1.0.G025244 HL.SW.v1.0.G025346 HL.SW.v1.0.G025372 HL.SW.v1.0.G025485 HL.SW.v1.0.G025493 HL.SW.v1.0.G025513 HL.SW.v1.0.G025594 HL.SW.v1.0.G025618 HL.SW.v1.0.G025633 HL.SW.v1.0.G025724 HL.SW.v1.0.G025799 HL.SW.v1.0.G025807 HL.SW.v1.0.G025870 HL.SW.v1.0.G025879 HL.SW.v1.0.G025954 HL.SW.v1.0.G025962 HL.SW.v1.0.G025978 HL.SW.v1.0.G026061 HL.SW.v1.0.G026165 HL.SW.v1.0.G026173 HL.SW.v1.0.G026278 HL.SW.v1.0.G026281 HL.SW.v1.0.G026330 HL.SW.v1.0.G026344 HL.SW.v1.0.G026376
HL.SW.v1.0.G026415 HL.SW.v1.0.G026417 HL.SW.v1.0.G026547 HL.SW.v1.0.G026630 HL.SW.v1.0.G026682 HL.SW.v1.0.G026793 HL.SW.v1.0.G026840 HL.SW.v1.0.G026854 HL.SW.v1.0.G026880 HL.SW.v1.0.G027037 HL.SW.v1.0.G027203 HL.SW.v1.0.G027320 HL.SW.v1.0.G027410 HL.SW.v1.0.G027428 HL.SW.v1.0.G027438 HL.SW.v1.0.G027443 HL.SW.v1.0.G027476 HL.SW.v1.0.G027491 HL.SW.v1.0.G027493 HL.SW.v1.0.G027545 HL.SW.v1.0.G027610 HL.SW.v1.0.G027625 HL.SW.v1.0.G027663 HL.SW.v1.0.G027801 HL.SW.v1.0.G027831
HL.SW.v1.0.G027846 HL.SW.v1.0.G027860 HL.SW.v1.0.G027893 HL.SW.v1.0.G027899 HL.SW.v1.0.G027905 HL.SW.v1.0.G027984 HL.SW.v1.0.G028112 HL.SW.v1.0.G028135 HL.SW.v1.0.G028137 HL.SW.v1.0.G028277 HL.SW.v1.0.G028378 HL.SW.v1.0.G028468 HL.SW.v1.0.G028558 HL.SW.v1.0.G028628 HL.SW.v1.0.G028648 HL.SW.v1.0.G028715 HL.SW.v1.0.G028799 HL.SW.v1.0.G028882 HL.SW.v1.0.G028946 HL.SW.v1.0.G028973 HL.SW.v1.0.G028985 HL.SW.v1.0.G029114 HL.SW.v1.0.G029146 HL.SW.v1.0.G029258 HL.SW.v1.0.G029326
HL.SW.v1.0.G029400 HL.SW.v1.0.G029414 HL.SW.v1.0.G029516 HL.SW.v1.0.G029564 HL.SW.v1.0.G029652 HL.SW.v1.0.G029690 HL.SW.v1.0.G029698 HL.SW.v1.0.G029735 HL.SW.v1.0.G029812 HL.SW.v1.0.G029813 HL.SW.v1.0.G030014 HL.SW.v1.0.G030291 HL.SW.v1.0.G030361 HL.SW.v1.0.G030421 HL.SW.v1.0.G030499 HL.SW.v1.0.G030526 HL.SW.v1.0.G030565 HL.SW.v1.0.G030629 HL.SW.v1.0.G030675 HL.SW.v1.0.G030702 HL.SW.v1.0.G030729 HL.SW.v1.0.G030769 HL.SW.v1.0.G030793 HL.SW.v1.0.G030823 HL.SW.v1.0.G030944
HL.SW.v1.0.G031057 HL.SW.v1.0.G031084 HL.SW.v1.0.G031151 HL.SW.v1.0.G031314 HL.SW.v1.0.G031351 HL.SW.v1.0.G031394 HL.SW.v1.0.G031427 HL.SW.v1.0.G031483 HL.SW.v1.0.G031702 HL.SW.v1.0.G031986 HL.SW.v1.0.G032007 HL.SW.v1.0.G032027 HL.SW.v1.0.G032086 HL.SW.v1.0.G032174 HL.SW.v1.0.G032179 HL.SW.v1.0.G032192 HL.SW.v1.0.G032263 HL.SW.v1.0.G032306 HL.SW.v1.0.G032390 HL.SW.v1.0.G032464 HL.SW.v1.0.G032511 HL.SW.v1.0.G032635 HL.SW.v1.0.G032650 HL.SW.v1.0.G032669 HL.SW.v1.0.G032735
HL.SW.v1.0.G032777 HL.SW.v1.0.G032823 HL.SW.v1.0.G032852 HL.SW.v1.0.G032896 HL.SW.v1.0.G032899 HL.SW.v1.0.G032912 HL.SW.v1.0.G033184 HL.SW.v1.0.G033188 HL.SW.v1.0.G033278 HL.SW.v1.0.G033444 HL.SW.v1.0.G033465 HL.SW.v1.0.G033467 HL.SW.v1.0.G033483 HL.SW.v1.0.G033509 HL.SW.v1.0.G033755 HL.SW.v1.0.G033798 HL.SW.v1.0.G033808 HL.SW.v1.0.G034002 HL.SW.v1.0.G034014 HL.SW.v1.0.G034029 HL.SW.v1.0.G034080 HL.SW.v1.0.G034124 HL.SW.v1.0.G034191 HL.SW.v1.0.G034209 HL.SW.v1.0.G034265
HL.SW.v1.0.G034274 HL.SW.v1.0.G034391 HL.SW.v1.0.G034495 HL.SW.v1.0.G034636 HL.SW.v1.0.G034730 HL.SW.v1.0.G034735 HL.SW.v1.0.G034894 HL.SW.v1.0.G034895 HL.SW.v1.0.G035018 HL.SW.v1.0.G035019 HL.SW.v1.0.G035108 HL.SW.v1.0.G035111 HL.SW.v1.0.G035190 HL.SW.v1.0.G035245 HL.SW.v1.0.G035381 HL.SW.v1.0.G035404 HL.SW.v1.0.G035536 HL.SW.v1.0.G035577 HL.SW.v1.0.G035596 HL.SW.v1.0.G035598 HL.SW.v1.0.G035679 HL.SW.v1.0.G035705 HL.SW.v1.0.G035734 HL.SW.v1.0.G035751 HL.SW.v1.0.G035765
HL.SW.v1.0.G035812 HL.SW.v1.0.G035817 HL.SW.v1.0.G036139 HL.SW.v1.0.G036186 HL.SW.v1.0.G036205 HL.SW.v1.0.G036237 HL.SW.v1.0.G036241 HL.SW.v1.0.G036274 HL.SW.v1.0.G036289 HL.SW.v1.0.G036370 HL.SW.v1.0.G036407 HL.SW.v1.0.G036435 HL.SW.v1.0.G036474 HL.SW.v1.0.G036539 HL.SW.v1.0.G036580 HL.SW.v1.0.G036610 HL.SW.v1.0.G036657 HL.SW.v1.0.G036671 HL.SW.v1.0.G036678 HL.SW.v1.0.G036740 HL.SW.v1.0.G036742 HL.SW.v1.0.G036752 HL.SW.v1.0.G036925 HL.SW.v1.0.G036983 HL.SW.v1.0.G037103
HL.SW.v1.0.G037127 HL.SW.v1.0.G037260 HL.SW.v1.0.G037296 HL.SW.v1.0.G037394 HL.SW.v1.0.G037463 HL.SW.v1.0.G037548 HL.SW.v1.0.G037551 HL.SW.v1.0.G037571 HL.SW.v1.0.G037622 HL.SW.v1.0.G037663 HL.SW.v1.0.G037682 HL.SW.v1.0.G037706 HL.SW.v1.0.G037816 HL.SW.v1.0.G037820 HL.SW.v1.0.G037950 HL.SW.v1.0.G037990 HL.SW.v1.0.G038008 HL.SW.v1.0.G038230 HL.SW.v1.0.G038301 HL.SW.v1.0.G038312 HL.SW.v1.0.G038397 HL.SW.v1.0.G038412 HL.SW.v1.0.G038417 HL.SW.v1.0.G038420 HL.SW.v1.0.G038457
HL.SW.v1.0.G038461 HL.SW.v1.0.G038469 HL.SW.v1.0.G038489 HL.SW.v1.0.G038518 HL.SW.v1.0.G038618 HL.SW.v1.0.G038620 HL.SW.v1.0.G038732 HL.SW.v1.0.G038839 HL.SW.v1.0.G038874 HL.SW.v1.0.G038875 HL.SW.v1.0.G038946 HL.SW.v1.0.G038950 HL.SW.v1.0.G038951 HL.SW.v1.0.G038952 HL.SW.v1.0.G038953 HL.SW.v1.0.G039043 HL.SW.v1.0.G039044 HL.SW.v1.0.G039123 HL.SW.v1.0.G039239 HL.SW.v1.0.G039315 HL.SW.v1.0.G039393 HL.SW.v1.0.G039420 HL.SW.v1.0.G039450 HL.SW.v1.0.G039496 HL.SW.v1.0.G039508
HL.SW.v1.0.G039517 HL.SW.v1.0.G039524 HL.SW.v1.0.G039778 HL.SW.v1.0.G039821 HL.SW.v1.0.G039899 HL.SW.v1.0.G040077 HL.SW.v1.0.G040163 HL.SW.v1.0.G040262 HL.SW.v1.0.G040356 HL.SW.v1.0.G040411 HL.SW.v1.0.G040491 HL.SW.v1.0.G040499 HL.SW.v1.0.G040553 HL.SW.v1.0.G040558 HL.SW.v1.0.G040612 HL.SW.v1.0.G040837 HL.SW.v1.0.G040905 HL.SW.v1.0.G040984 HL.SW.v1.0.G041003 HL.SW.v1.0.G041012 HL.SW.v1.0.G041057 HL.SW.v1.0.G041079 HL.SW.v1.0.G041120 HL.SW.v1.0.G041135 HL.SW.v1.0.G041159
HL.SW.v1.0.G041168 HL.SW.v1.0.G041188 HL.SW.v1.0.G041274 HL.SW.v1.0.G041305 HL.SW.v1.0.G041307 HL.SW.v1.0.G041319 HL.SW.v1.0.G041353 HL.SW.v1.0.G041404 HL.SW.v1.0.G041424 HL.SW.v1.0.G041462 HL.SW.v1.0.G041485 HL.SW.v1.0.G041561 HL.SW.v1.0.G041616 HL.SW.v1.0.G041643 HL.SW.v1.0.G041774 HL.SW.v1.0.G041850 HL.SW.v1.0.G041885 HL.SW.v1.0.G041895 HL.SW.v1.0.G041929 HL.SW.v1.0.G042027 HL.SW.v1.0.G042148 HL.SW.v1.0.G042159 HL.SW.v1.0.G042293 HL.SW.v1.0.G042308 HL.SW.v1.0.G042361
HL.SW.v1.0.G042415 HL.SW.v1.0.G042431 HL.SW.v1.0.G042454 HL.SW.v1.0.G042536 HL.SW.v1.0.G042552 HL.SW.v1.0.G042567 HL.SW.v1.0.G042576 HL.SW.v1.0.G042578 HL.SW.v1.0.G042614 HL.SW.v1.0.G042637 HL.SW.v1.0.G042659 HL.SW.v1.0.G042673 HL.SW.v1.0.G042702 HL.SW.v1.0.G042722 HL.SW.v1.0.G042750 HL.SW.v1.0.G042767 HL.SW.v1.0.G042844 HL.SW.v1.0.G042869 HL.SW.v1.0.G042974 HL.SW.v1.0.G043051 HL.SW.v1.0.G043089 HL.SW.v1.0.G043142 HL.SW.v1.0.G043151 HL.SW.v1.0.G043182 HL.SW.v1.0.G043198
HL.SW.v1.0.G043339 HL.SW.v1.0.G043353 HL.SW.v1.0.G043413 HL.SW.v1.0.G043420 HL.SW.v1.0.G043434 HL.SW.v1.0.G043436 HL.SW.v1.0.G043616 HL.SW.v1.0.G043688 HL.SW.v1.0.G043746 HL.SW.v1.0.G043765 HL.SW.v1.0.G043775 HL.SW.v1.0.G043796 HL.SW.v1.0.G043844 HL.SW.v1.0.G043952 HL.SW.v1.0.G044033 HL.SW.v1.0.G044097 HL.SW.v1.0.G044265 HL.SW.v1.0.G044323 HL.SW.v1.0.G044329 HL.SW.v1.0.G044383 HL.SW.v1.0.G044520 HL.SW.v1.0.G044554 HL.SW.v1.0.G044609 HL.SW.v1.0.G044619 HL.SW.v1.0.G044625
HL.SW.v1.0.G044628 HL.SW.v1.0.G044643 HL.SW.v1.0.G044716 HL.SW.v1.0.G044753 HL.SW.v1.0.G044771 HL.SW.v1.0.G044896 HL.SW.v1.0.G044937 HL.SW.v1.0.G045074 HL.SW.v1.0.G045096 HL.SW.v1.0.G045121 HL.SW.v1.0.G045156 HL.SW.v1.0.G045218 HL.SW.v1.0.G045296 HL.SW.v1.0.G045297 HL.SW.v1.0.G045448 HL.SW.v1.0.G045449 HL.SW.v1.0.G045497 HL.SW.v1.0.G045521 HL.SW.v1.0.G045593 HL.SW.v1.0.G045679 HL.SW.v1.0.G045696 HL.SW.v1.0.G045731 HL.SW.v1.0.G045800 HL.SW.v1.0.G045850 HL.SW.v1.0.G045857
HL.SW.v1.0.G045946 HL.SW.v1.0.G046027 HL.SW.v1.0.G046074 HL.SW.v1.0.G046133 HL.SW.v1.0.G046335 HL.SW.v1.0.G046342 HL.SW.v1.0.G046353 HL.SW.v1.0.G046361 HL.SW.v1.0.G046412 HL.SW.v1.0.G046451 HL.SW.v1.0.G046471 HL.SW.v1.0.G046478 HL.SW.v1.0.G046490 HL.SW.v1.0.G046565 HL.SW.v1.0.G046576 HL.SW.v1.0.G046619 HL.SW.v1.0.G046713 HL.SW.v1.0.G046732

Regulon: HL.SW.v1.0.G044249 targets
